A KEGG organism pathway
Organism: Congregibacter brevis (Prokaryotes > Bacteria > other Gammaproteobacteria > Congregibacter)
Genes are placed on KEGG's reference pathway by orthology. The organism may not use every step.
Only part of this genome's gene assignments is listed here.

Reactions:
Urea => CO2. Urea + H2O <=> CO2 + 2 Ammonia (R00131, EC 3.5.1.5). Catalysed by urease subunit alpha: ureC (R0137_11700); urease subunit gamma: ureA (R0137_11690).
Urea => HCO3-. Urea + 2 H2O <=> HCO3- + 2 Ammonia (R13420, EC 3.5.1.5). Catalysed by urease subunit alpha: ureC; urease subunit gamma: ureA.

Name of this pathway: Atrazine degradation - Congregibacter brevis
KEGG pathway cbrv00791
Class: Metabolism > Xenobiotics biodegradation and metabolism
